LPS core biosynthesis in Microvirga subterranea

Class: Bacterial outer membrane biogenesis. Proteins placed by automatic annotation (unreviewed entries).

Member: lipid IVA 3-deoxy-D-manno-octulosonic acid transferase (EC 2.4.99.12). Genes: DES45_106213 (A0A370HN03)
  lipid IVA (E. coli) + CMP-3-deoxy-beta-D-manno-octulosonate = alpha-Kdo-(2->6)-lipid IVA (E. coli) + CMP + H(+) [RHEA:28066]
